One subsystem of Corynebacterium-Pseudopelargi (paromita98/RECONSTRUCTION-OF-GENOME-SCALE-METABOLIC-MODEL), a genome-scale metabolic model of Corynebacterium pseudopelargi: 29 reactions and 1 gene.

- H+ + NADH + But-2-enoyl-[acyl-carrier protein] -> NAD + Butyryl-ACP in the cytosol. Butyryl-[acyl-carrier protein]:malonyl-CoA C-acyltransferase(decarboxylating, oxoacyl- and enoyl-reducing) (EC 2.3.1.85, 2.3.1.86), encoded by NZ_CP033898_1_502691_511651.
- H+ + Butyryl-ACP + Malonyl-acyl-carrierprotein- -> CO2 + 3-Oxohexanoyl-[acp] + ACP in the cytosol. butyryl-[acyl-carrier protein]:malonyl-[acyl-carrier-protein] C-acyltransferase (decarboxylating) (EC 2.3.1.85, 2.3.1.86), encoded by NZ_CP033898_1_502691_511651.
- NADP + D-3-Hydroxyhexanoyl-[acp] <-> H+ + NADPH + 3-Oxohexanoyl-[acp] in the cytosol. (3R)-3-Hydroxyhexanoyl-[acyl-carrier-protein]:NADP+ oxidoreductase (EC 2.3.1.85, 2.3.1.86), encoded by NZ_CP033898_1_502691_511651.
- H+ + NADH + (2E)-Dodecenoyl-[acp] -> NAD + Dodecanoyl-ACP in the cytosol. Dodecanoyl-[acyl-carrier protein]:malonyl-CoA C-acyltransferase(decarboxylating, oxoacyl- and enoyl-reducing) (EC 2.3.1.85, 2.3.1.86), encoded by NZ_CP033898_1_502691_511651.
- H+ + Dodecanoyl-ACP + Malonyl-acyl-carrierprotein- -> CO2 + 3-oxotetradecanoyl-acp + ACP in the cytosol. dodecanoyl-[acyl-carrier-protein]:malonyl-[acyl-carrier-protein] C-acyltransferase (decarboxylating) (EC 2.3.1.85, 2.3.1.86), encoded by NZ_CP033898_1_502691_511651.
- NADP + HMA <-> H+ + NADPH + 3-oxotetradecanoyl-acp in the cytosol. (3R)-3-Hydroxytetradecanoyl-[acyl-carrier-protein]:NADP+ oxidoreductase (EC 2.3.1.85, 2.3.1.86), encoded by NZ_CP033898_1_502691_511651.
- D-3-Hydroxyhexanoyl-[acp] <-> H2O + (2E)-Hexenoyl-[acp] in the cytosol. (3R)-3-Hydroxybutanoyl-[acyl-carrier-protein] hydro-lyase (EC 2.3.1.85, 2.3.1.86), encoded by NZ_CP033898_1_502691_511651.
- H+ + NADH + (2E)-Hexenoyl-[acp] -> NAD + Hexanoyl-ACP in the cytosol. Hexanoyl-[acyl-carrier protein]:malonyl-CoA C-acyltransferase(decarboxylating, oxoacyl- and enoyl-reducing) (EC 2.3.1.85, 2.3.1.86), encoded by NZ_CP033898_1_502691_511651.
- H+ + Hexanoyl-ACP + Malonyl-acyl-carrierprotein- -> CO2 + 3-oxooctanoyl-acp + ACP in the cytosol. hexanoyl-[acyl-carrier protein]:malonyl-[acyl-carrier-protein] C-acyltransferase (decarboxylating) (EC 2.3.1.85, 2.3.1.86), encoded by NZ_CP033898_1_502691_511651.
- NADP + (R)-3-Hydroxyoctanoyl-[acyl-carrier protein] <-> H+ + NADPH + 3-oxooctanoyl-acp in the cytosol. (3R)-3-Hydroxyoctanoyl-[acyl-carrier-protein]:NADP+ oxidoreductase (EC 2.3.1.85, 2.3.1.86), encoded by NZ_CP033898_1_502691_511651.
- H+ + NADPH + (2E)-Hexenoyl-[acp] -> NADP + Hexanoyl-ACP in the cytosol. Hexanoyl-[acyl-carrier protein]:oxoacyl- and enoyl-reducing and thioester-hydrolysing) (EC 2.3.1.86, 2.3.1.85), encoded by NZ_CP033898_1_502691_511651.
- R-3-hydroxypalmitoyl-acyl-carrierprotein- <-> H2O + (2E)-Hexadecenoyl-[acp] in the cytosol. (3R)-3-Hydroxypalmitoyl-[acyl-carrier-protein] hydro-lyase (EC 2.3.1.85, 2.3.1.86), encoded by NZ_CP033898_1_502691_511651.
- H+ + NADH + (2E)-Hexadecenoyl-[acp] -> NAD + hexadecanoyl-acp in the cytosol. Hexadecanoyl-[acyl-carrier protein]:malonyl-CoA C-acyltransferase(decarboxylating, oxoacyl- and enoyl-reducing) (EC 2.3.1.85, 2.3.1.86), encoded by NZ_CP033898_1_502691_511651.
- (R)-3-Hydroxyoctanoyl-[acyl-carrier protein] -> H2O + (2E)-Octenoyl-[acp] in the cytosol. (3R)-3-Hydroxybutanoyl-[acyl-carrier-protein] hydro-lyase (EC 2.3.1.85, 2.3.1.86), encoded by NZ_CP033898_1_502691_511651.
- H+ + NADH + (2E)-Octenoyl-[acp] -> NAD + Octanoyl-ACP in the cytosol. Octanoyl-[acyl-carrier protein]:malonyl-CoA C-acyltransferase(decarboxylating, oxoacyl- and enoyl-reducing) (EC 2.3.1.85, 2.3.1.86), encoded by NZ_CP033898_1_502691_511651.
- H+ + Octanoyl-ACP + Malonyl-acyl-carrierprotein- -> CO2 + 3-oxodecanoyl-acp + ACP in the cytosol. Octanoyl-[acyl-carrier protein]:malonyl-[acyl-carrier-protein] C-acyltransferase (decarboxylating) (EC 2.3.1.85, 2.3.1.86), encoded by NZ_CP033898_1_502691_511651.
- H+ + NADPH + 3-oxodecanoyl-acp -> NADP + (R)-3-Hydroxydecanoyl-[acyl-carrier protein] in the cytosol. (3R)-3-Hydroxydecanoyl-[acyl-carrier-protein]:NADP+ oxidoreductase (EC 2.3.1.85, 2.3.1.86), encoded by NZ_CP033898_1_502691_511651.
- (R)-3-Hydroxydecanoyl-[acyl-carrier protein] <-> H2O + (2E)-Decenoyl-[acp] in the cytosol. (3R)-3-Hydroxybutanoyl-[acyl-carrier-protein] hydro-lyase (EC 2.3.1.85, 2.3.1.86), encoded by NZ_CP033898_1_502691_511651.
- H+ + NADH + (2E)-Decenoyl-[acp] -> NAD + Decanoyl-ACP in the cytosol. Decanoyl-[acyl-carrier protein]:malonyl-CoA C-acyltransferase(decarboxylating, oxoacyl- and enoyl-reducing) (EC 2.3.1.85, 2.3.1.86), encoded by NZ_CP033898_1_502691_511651.
- H+ + Decanoyl-ACP + Malonyl-acyl-carrierprotein- -> CO2 + 3-oxododecanoyl-acp + ACP in the cytosol. Decanoyl-[acyl-carrier protein]:malonyl-[acyl-carrier-protein] C-acyltransferase (decarboxylating) (EC 2.3.1.85, 2.3.1.86), encoded by NZ_CP033898_1_502691_511651.
- NADP + D-3-Hydroxydodecanoyl-[acp] <-> H+ + NADPH + 3-oxododecanoyl-acp in the cytosol. (3R)-3-Hydroxydodecanoyl-[acyl-carrier-protein]:NADP+ oxidoreductase (EC 2.3.1.85, 2.3.1.86), encoded by NZ_CP033898_1_502691_511651.
- H+ + NADPH + (2E)-Octenoyl-[acp] -> NADP + Octanoyl-ACP in the cytosol. Octanoyl-[acyl-carrier protein]:malonyl-CoA C-acyltransferase(decarboxylating, oxoacyl- and enoyl-reducing and thioester-hydrolysing) (EC 2.3.1.86, 2.3.1.85), encoded by NZ_CP033898_1_502691_511651.
- HMA <-> H2O + (2E)-Tetradecenoyl-[acp] in the cytosol. (3R)-3-Hydroxypalmitoyl-[acyl-carrier-protein] hydro-lyase (EC 2.3.1.85, 2.3.1.86), encoded by NZ_CP033898_1_502691_511651.
- H+ + NADH + (2E)-Tetradecenoyl-[acp] -> NAD + Myristoyl-ACP in the cytosol. Tetradecanoyl-[acyl-carrier protein]:malonyl-CoA C-acyltransferase(decarboxylating, oxoacyl- and enoyl-reducing) (EC 2.3.1.85, 2.3.1.86), encoded by NZ_CP033898_1_502691_511651.
- H+ + Myristoyl-ACP + Malonyl-acyl-carrierprotein- -> CO2 + 3-oxohexadecanoyl-acp + ACP in the cytosol. Tetradecanoyl-[acyl-carrier protein]:malonyl-[acyl-carrier-protein] C-acyltransferase (decarboxylating) (EC 2.3.1.85, 2.3.1.86), encoded by NZ_CP033898_1_502691_511651.
- NADP + R-3-hydroxypalmitoyl-acyl-carrierprotein- <-> H+ + NADPH + 3-oxohexadecanoyl-acp in the cytosol. (3R)-3-Hydroxypalmitoyl-[acyl-carrier-protein]:NADP+ oxidoreductase (EC 2.3.1.85, 2.3.1.86), encoded by NZ_CP033898_1_502691_511651.
- NADP + (R)-3-Hydroxybutanoyl-[acyl-carrier protein] <-> H+ + NADPH + Acetoacetyl-ACP in the cytosol. (3R)-3-Hydroxybutanoyl-[acyl-carrier protein]:NADP+ oxidoreductase (EC 2.3.1.85, 2.3.1.86), encoded by NZ_CP033898_1_502691_511651.
- H+ + Malonyl-acyl-carrierprotein- + Acetyl-ACP -> CO2 + Acetoacetyl-ACP + ACP in the cytosol. Acyl-[acyl-carrier-protein]:malonyl-[acyl-carrier-protein] C-acyltransferase (decarboxylating) (EC 2.3.1.85, 2.3.1.86), encoded by NZ_CP033898_1_502691_511651.
- H+ + NADPH + (2E)-Dodecenoyl-[acp] -> NADP + Dodecanoyl-ACP in the cytosol. Dodecanoyl-[acyl-carrier protein]: malonyl-CoA C-acyltransferase(decarboxylating, oxoacyl- and enoyl-reducing and thioester-hydrolysing) (EC 2.3.1.86, 2.3.1.85), encoded by NZ_CP033898_1_502691_511651.

Subsystem: fatty acid elongation -- saturated